Organism: Burkholderia latens. Proteins placed by automatic annotation (unreviewed entries).

Sub-pathway: dUMP from dCTP (dUTP route)
Step 1 of 2: dCTP deaminase (EC 3.5.4.13). Genes: dcd (F7R21_26545, A0A1B4NTT8)
  dCTP + H2O + H(+) = dUTP + NH4(+) [RHEA:22680]
Step 2 of 2: dUTP diphosphatase (EC 3.6.1.23). Genes: dut (F7R21_18095, A0A6H9SXD3)
  dUTP + H2O = dUMP + diphosphate + H(+) [RHEA:10248]

Pathway: dUMP biosynthesis (pyrimidine metabolism) in Burkholderia latens.
